S-adenosyl-L-methionine biosynthesis in Kuraishia capsulata CBS 1993

Class: Amino-acid biosynthesis. Proteins placed by automatic annotation (unreviewed entries).

Sub-pathway: S-adenosyl-L-methionine from L-methionine
Step 1 of 1: methionine adenosyltransferase (EC 2.5.1.6). Genes: KUCA_T00002866001 (W6MKI9)
  L-methionine + ATP + H2O = S-adenosyl-L-methionine + phosphate + diphosphate [RHEA:21080]
